EMBL GEMs Hyphomonas beringensis 25B14 1: Inorganic Ion Transport and Metabolism
Organism: Hyphomonas beringensis 25B14 1
30 reactions and 18 genes.
The model file names no subsystems; reactions are grouped by the subsystem or pathway that their identifiers have in BiGG, VMH, KEGG or MetaCyc, so a group may be only a fragment of its pathway.

- Calcium [cytosol] + Sodium [periplasm] ⇌ Sodium [cytosol] + Calcium [periplasm]. Calcium / sodium antiporter (1:1), encoded by WP_034798992.1.
- H+ [cytosol] + 2 Chloride [periplasm] → 2 Chloride [cytosol] + H+ [periplasm]. Chloride transport out via proton antiport (2:1) (periplasm), no gene assigned.
- Co2+ [cytosol] + H+ [periplasm] → H+ [cytosol] + Co2+ [periplasm]. Cobalt (Co+2) transport out via proton antiport (periplasm), encoded by WP_081811260.1.
- 4 Cu+ + 4 H+ + O2 → 4 Cu2+ + 2 H2O in the periplasm. Cuprous Oxidase (Cu+1) (EC 1.16.3), encoded by WP_034792647.1 or WP_034798664.1.
- Cu2+ [periplasm] → Cu2+ [cytosol]. Copper transport in via permease (no H+), no gene assigned.
- ATP [cytosol] + Cu2+ [cytosol] + H2O [cytosol] → ADP [cytosol] + H+ [cytosol] + Phosphate [cytosol] + Cu2+ [periplasm]. Copper (Cu+2) ABC transporter (periplasm) (EC 3.6.3.4), encoded by WP_034798657.1.
- ATP [cytosol] + H2O [cytosol] + Fe2+ [periplasm] → ADP [cytosol] + Fe2+ [cytosol] + H+ [cytosol] + Phosphate [cytosol]. Iron (II) transport via ABC system (periplasm), encoded by WP_051601214.1.
- ATP [cytosol] + H2O [cytosol] + Fe-enterobactin [periplasm] → ADP [cytosol] + Fe-enterobactin [cytosol] + H+ [cytosol] + Phosphate [cytosol]. Fe-enterobactin transport via ABC system (periplasm) (EC 3.6.3.34), no gene assigned.
- 2 Fe-enterobactin + Reduced FMN → 2 Enterochelin + 2 Fe2+ + FMN + 2 H+ in the cytosol. Fe-enterobactin reduction (Fe(III)-unloading), no gene assigned.
- Enterochelin [periplasm] + H+ [periplasm] → H+ [cytosol] + Enterochelin [extracellular space]. Enterochelin transport (secretion periplasm), encoded by WP_034793865.1 or WP_051600980.1.
- 4 Fe2+ + 4 H+ + O2 → 4 Fe3+ + 2 H2O in the periplasm. Ferroxidase (EC 1.16.3.1), encoded by WP_034792647.1 or WP_034798664.1.
- ATP [cytosol] + H2O [cytosol] + Fe3+ [periplasm] → ADP [cytosol] + Fe3+ [cytosol] + H+ [cytosol] + Phosphate [cytosol]. Iron (III) transport via ABC system (periplasm to cytoplasm) (EC 3.6.3.30), encoded by WP_034798170.1 and WP_034798171.1 and WP_051601588.1.
- Mn2+ [cytosol] + H+ [periplasm] → H+ [cytosol] + Mn2+ [periplasm]. Manganese (Mn+2) transport out via proton antiport (periplasm), encoded by WP_081811260.1.
- Sodium [cytosol] + 2 H+ [periplasm] → 2 H+ [cytosol] + Sodium [periplasm]. Sodium proton antiporter (H:NA is 2) (periplasm), encoded by WP_034797730.1.
- Sodium [cytosol] + H+ [periplasm] → H+ [cytosol] + Sodium [periplasm]. Sodium transport out via proton antiport (cytoplasm to periplasm), encoded by WP_051601097.1.
- Ammonium [periplasm] ⇌ Ammonium [cytosol]. Ammonia reversible transport (periplasm), spontaneous (no gene).
- Nickel [cytosol] + H+ [periplasm] → H+ [cytosol] + Nickel [periplasm]. Nickle (Ni+2) transport out via proton antiport (periplasm), encoded by WP_081811260.1.
- Nitrite [cytosol] + Nitrate [periplasm] → Nitrate [cytosol] + Nitrite [periplasm]. Nitrate transport in via nitrite antiport (periplasm), no gene assigned.
- O2 [periplasm] ⇌ O2 [cytosol]. O2 transport via diffusion (periplasm), spontaneous (no gene).
- ATP [cytosol] + H2O [cytosol] + Salmochelin-S4-Fe-III [periplasm] → ADP [cytosol] + H+ [cytosol] + Phosphate [cytosol] + Salmochelin-S4-Fe-III [cytosol]. Salmochelin S4 Fe III transport via ABC system periplasm, no gene assigned.
- Reduced FMN + 2 Salmochelin-S4-Fe-III → 2 Fe2+ + FMN + 2 H+ + 2 Salmochelin-S4 in the cytosol. Salmochelin S4 Fe III reduction Fe III unloading, no gene assigned.
- H+ [periplasm] + Salmochelin-S4 [periplasm] → H+ [cytosol] + Salmochelin-S4 [extracellular space]. Salmochelin S4 transport secretion periplasm, no gene assigned.
- H+ [periplasm] + Sulfate [periplasm] → H+ [cytosol] + Sulfate [cytosol]. Sulfate transport in via proton symport (periplasm to cytoplasm), encoded by WP_034799094.1.
- ATP [cytosol] + H2O [cytosol] + Thiosulfate [periplasm] → ADP [cytosol] + H+ [cytosol] + Phosphate [cytosol] + Thiosulfate [cytosol]. Thiosulfate transport via ABC system (periplasm) (EC 3.6.3.25), no gene assigned.
- Cadmium [cytosol] + H+ [periplasm] → H+ [cytosol] + Cadmium [periplasm]. Cadmium (Cd+2) transport out via proton antiport (periplasm), encoded by WP_081811260.1.
- Cadmium [periplasm] → Cadmium [cytosol]. Cadmium (+2) transport in via permease (no H+), no gene assigned.
- H+ [periplasm] + Potassium [periplasm] → H+ [cytosol] + Potassium [cytosol]. Potassium transport in via proton symport (periplasm), encoded by WP_034798775.1 or (WP_034795291.1 and WP_034798775.1).
- Potassium [cytosol] + H+ [periplasm] → H+ [cytosol] + Potassium [periplasm]. Potassium transport out via proton antiport (periplasm), encoded by WP_034794902.1 or WP_051601413.1.
- Zinc [cytosol] + H+ [periplasm] → H+ [cytosol] + Zinc [periplasm]. Zinc (Zn+2) transport out via proton antiport (periplasm), encoded by WP_081811260.1.
- Zinc [periplasm] → Zinc [cytosol]. Zinc transport in via permease (no H+), no gene assigned.

Genes: WP_034798992.1, WP_081811260.1, WP_034792647.1, WP_034798664.1, WP_034798657.1, WP_051601214.1, WP_034798170.1, WP_034798171.1, WP_051601588.1, WP_034793865.1, WP_051600980.1, WP_034798775.1, WP_034795291.1, WP_034794902.1, WP_051601413.1, WP_034797730.1, WP_051601097.1, WP_034799094.1